Protein modification > glycosylation > N-linked glycosylation > dolichol-phosphate biosynthesis > dehydro-dolichyl diphosphate synthase (DPS)
Eucalyptus grandis, MapMan bin assignment (PLAZA 5.0)

Identifier: 18.1.1.1.2
Parent bin: Protein modification > glycosylation > N-linked glycosylation > dolichol-phosphate biosynthesis

Genes assigned to this bin (2):
- LOC104422391 (cis-prenyltransferase 4, chloroplastic)
- Eucgr.J01916
